Pathway: Valine, leucine and isoleucine degradation - Erysipelothrix inopinata
KEGG pathway eio00280
Organism: Erysipelothrix inopinata (Prokaryotes > Bacteria > other Bacillota > Erysipelothrix)
Derived from the reference map by orthology, which does not show that the pathway is active here.
Class: Metabolism > Amino acid metabolism

Reactions:
- Enzyme N6-(dihydrolipoyl)lysine => Enzyme N6-(lipoyl)lysine. Enzyme N6-(dihydrolipoyl)lysine + NAD+ <=> Enzyme N6-(lipoyl)lysine + NADH + H+ (R07618, EC 1.8.1.4). Catalysed by dihydrolipoyl dehydrogenase: lpdA (H9L01_00025), lpdA (H9L01_06965).
- Acetyl-CoA <=> Acetoacetyl-CoA. 2 Acetyl-CoA <=> CoA + Acetoacetyl-CoA (R00238, EC 2.3.1.9). Catalysed by acetyl-CoA C-acetyltransferase: H9L01_02535.
- Acetyl-CoA + Acetoacetyl-CoA => (S)-3-Hydroxy-3-methylglutaryl-CoA. (S)-3-Hydroxy-3-methylglutaryl-CoA + CoA <=> Acetyl-CoA + H2O + Acetoacetyl-CoA (R01978, EC 2.3.3.10). Catalysed by hydroxymethylglutaryl-CoA synthase: H9L01_02540.
- (S)-3-Hydroxyisobutyrate <=> (S)-Methylmalonate semialdehyde. (S)-3-Hydroxyisobutyrate + NAD+ <=> (S)-Methylmalonate semialdehyde + NADH + H+ (R05066, EC 1.1.1.31). Catalysed by 3-hydroxyisobutyrate dehydrogenase: H9L01_09735.
- (S)-Methylmalonate semialdehyde => Methylmalonate. (S)-Methylmalonate semialdehyde + NAD+ + H2O <=> Methylmalonate + NADH + H+ (R03869, EC 1.2.1.3). Catalysed by aldehyde dehydrogenase (NAD+): H9L01_02685.
